# RNA processing > RNA modification > thiolation > CTU1-URM1 pathway

Organism: Trochodendron aralioides
Source: MapMan bin assignment (PLAZA 5.0)

RNA processing > RNA modification > thiolation > CTU1-URM1 pathway > mercaptopyruvate sulfurtransferase (MST/RDH) (1):
TAR583G0001

RNA processing > RNA modification > thiolation > CTU1-URM1 pathway > sulfur carrier protein (URM1) (2):
- TAR375G0946
- TAR636G0701

RNA processing > RNA modification > thiolation > CTU1-URM1 pathway > adenylyltransferase (CNX5) (2):
- TAR624G0219
- TAR626G1444

RNA processing > RNA modification > thiolation > CTU1-URM1 pathway > CTU1-CTU2 tRNA thiouridylase complex (5):
- TAR376G0763
- TAR628G0269
- TAR633G2604
- TAR633G2718
- TAR636G2120

Identifier: 16.5.5.1
Parent bin: RNA processing > RNA modification > thiolation
Child terms with annotated genes: RNA processing > RNA modification > thiolation > CTU1-URM1 pathway > mercaptopyruvate sulfurtransferase (MST/RDH) (1); RNA processing > RNA modification > thiolation > CTU1-URM1 pathway > sulfur carrier protein (URM1) (2); RNA processing > RNA modification > thiolation > CTU1-URM1 pathway > adenylyltransferase (CNX5) (2); RNA processing > RNA modification > thiolation > CTU1-URM1 pathway > CTU1-CTU2 tRNA thiouridylase complex (5)
